Organism: Lentilactobacillus hilgardii DSM 20176 = ATCC 8290. Proteins placed by automatic annotation (unreviewed entries).

Sub-pathway: 4-methyl-5-(2-phosphoethyl)-thiazole from 5-(2-hydroxyethyl)-4-methylthiazole
Step 1 of 1: hydroxyethylthiazole kinase (EC 2.7.1.50). Genes: thiM (HMPREF0519_1595, C0XK34)
  5-(2-hydroxyethyl)-4-methylthiazole + ATP = 4-methyl-5-(2-phosphooxyethyl)-thiazole + ADP + H(+) [RHEA:24212]

Sub-pathway: thiamine phosphate from 4-amino-2-methyl-5-diphosphomethylpyrimidine and 4-methyl-5-(2-phosphoethyl)-thiazole
Step 1 of 1: thiamine phosphate synthase (EC 2.5.1.3). Genes: thiE (HMPREF0519_1597, C0XK36)
  4-methyl-5-(2-phosphooxyethyl)-thiazole + 4-amino-2-methyl-5-(diphosphooxymethyl)pyrimidine + H(+) = thiamine phosphate + diphosphate [RHEA:22328]
  2-[(2R,5Z)-2-carboxy-4-methylthiazol-5(2H)-ylidene]ethyl phosphate + 4-amino-2-methyl-5-(diphosphooxymethyl)pyrimidine + 2 H(+) = thiamine phosphate + CO2 + diphosphate [RHEA:47844]
  2-(2-carboxy-4-methylthiazol-5-yl)ethyl phosphate + 4-amino-2-methyl-5-(diphosphooxymethyl)pyrimidine + 2 H(+) = thiamine phosphate + CO2 + diphosphate [RHEA:47848]
Step 1 of 1: thiamine phosphate synthase (EC 2.5.1.3). Genes: thiE (HMPREF0519_0299, C0XGD8)
  2-[(2R,5Z)-2-carboxy-4-methylthiazol-5(2H)-ylidene]ethyl phosphate + 4-amino-2-methyl-5-(diphosphooxymethyl)pyrimidine + 2 H(+) = thiamine phosphate + CO2 + diphosphate [RHEA:47844]
  2-(2-carboxy-4-methylthiazol-5-yl)ethyl phosphate + 4-amino-2-methyl-5-(diphosphooxymethyl)pyrimidine + 2 H(+) = thiamine phosphate + CO2 + diphosphate [RHEA:47848]
  4-methyl-5-(2-phosphooxyethyl)-thiazole + 4-amino-2-methyl-5-(diphosphooxymethyl)pyrimidine + H(+) = thiamine phosphate + diphosphate [RHEA:22328]

Not placed at a step:
Member: tRNA uracil 4-sulfurtransferase (EC 2.8.1.4). Genes: thiI (HMPREF0519_2019, C0XLA8)
  [ThiI sulfur-carrier protein]-S-sulfanyl-L-cysteine + a uridine in tRNA + 2 reduced [2Fe-2S]-[ferredoxin] + ATP + H(+) = [ThiI sulfur-carrier protein]-L-cysteine + a 4-thiouridine in tRNA + 2 oxidized [2Fe-2S]-[ferredoxin] + AMP + diphosphate [RHEA:24176]
  [ThiS sulfur-carrier protein]-C-terminal Gly-Gly-AMP + S-sulfanyl-L-cysteinyl-[cysteine desulfurase] + AH2 = [ThiS sulfur-carrier protein]-C-terminal-Gly-aminoethanethioate + L-cysteinyl-[cysteine desulfurase] + A + AMP + 2 H(+) [RHEA:43340]
Member: thiazole synthase (EC 2.8.1.10). Genes: thiG (HMPREF0519_0296, C0XGD5)
  [ThiS sulfur-carrier protein]-C-terminal-Gly-aminoethanethioate + 2-iminoacetate + 1-deoxy-D-xylulose 5-phosphate = [ThiS sulfur-carrier protein]-C-terminal Gly-Gly + 2-[(2R,5Z)-2-carboxy-4-methylthiazol-5(2H)-ylidene]ethyl phosphate + 2 H2O + H(+) [RHEA:26297]
Member: aminopyrimidine aminohydrolase (EC 3.5.99.2). Genes: HMPREF0519_1485 (C0XJS4), HMPREF0519_1514 (C0XJV3), HMPREF0519_2246 (C0XLY5)
  4-amino-5-aminomethyl-2-methylpyrimidine + H2O = 4-amino-5-hydroxymethyl-2-methylpyrimidine + NH4(+) [RHEA:31799]
  thiamine + H2O = 5-(2-hydroxyethyl)-4-methylthiazole + 4-amino-5-hydroxymethyl-2-methylpyrimidine + H(+) [RHEA:17509]

Pathway: thiamine diphosphate biosynthesis (cofactor biosynthesis) in Lentilactobacillus hilgardii DSM 20176 = ATCC 8290.
